XMP biosynthesis via de novo pathway in Shimia litoralis

Class: Purine metabolism. Proteins placed by automatic annotation (unreviewed entries).

Sub-pathway: XMP from IMP
Step 1 of 1: IMP dehydrogenase (EC 1.1.1.205). Genes: guaB (FAP39_07185, A0A4U7N5V7)
  IMP + NAD(+) + H2O = XMP + NADH + H(+) [RHEA:11708]
